Phytohormone action > jasmonic acid > perception and signal transduction > receptor complex > component COI
Helianthus annuus, MapMan bin assignment (PLAZA 5.0)

Identifier: 11.7.2.1.1
Parent bin: Phytohormone action > jasmonic acid > perception and signal transduction > receptor complex

Genes assigned to this bin (5):
- HanXRQChr07g0202671
- HanXRQChr08g0222241
- HanXRQChr09g0251421
- HanXRQChr14g0436611
- HanXRQChr14g0459951
